AMP biosynthesis via salvage pathway in Cuscuta campestris

Class: Purine metabolism. Proteins placed by automatic annotation (unreviewed entries).

Sub-pathway: AMP from adenine
Step 1 of 1: adenine phosphoribosyltransferase (EC 2.4.2.7). Genes: CCAM_LOCUS4078 (A0A484KJQ7), CCAM_LOCUS12530 (A0A484L3G0), CCAM_LOCUS24131 (A0A484M114), CCAM_LOCUS28599 (A0A484MCY7), CCAM_LOCUS39556 (A0A484N9Q0), CCAM_LOCUS43991 (A0A484NLR3)
  AMP + diphosphate = 5-phospho-alpha-D-ribose 1-diphosphate + adenine [RHEA:16609]

Sub-pathway: AMP from adenosine
Step 1 of 1: adenosine kinase (EC 2.7.1.20). Genes: CCAM_LOCUS20717 (A0A484LR51), CCAM_LOCUS39368 (A0A484N8Z2)
  adenosine + ATP = AMP + ADP + H(+) [RHEA:20824]
